Pentose phosphate pathway - Psychrobacillus sp. AK 1817
KEGG pathway psyh00030
Organism: Psychrobacillus sp. AK 1817 (Prokaryotes > Bacteria > Bacilli > Psychrobacillus)
Projected from a reference pathway through KEGG orthologs, so not all of it need apply to this organism.
Class: Metabolism > Carbohydrate metabolism

The pentose phosphate pathway is a process of glucose turnover that produces NADPH as reducing equivalents and pentoses as essential parts of nucleotides. There are two different phases in the pathway. One is irreversible oxidative phase in which glucose-6P is converted to ribulose-5P by oxidative decarboxylation, and NADPH is generated. The other is reversible non-oxidative phase in which phosphorylated sugars are interconverted to generate xylulose-5P, ribulose-5P, and ribose-5P. Phosphoribosyl pyrophosphate (PRPP) formed from ribose-5P is an activated compound used in the biosynthesis of histidine and purine/pyrimidine nucleotides. This pathway map also shows the Entner-Doudoroff pathway where 6-P-gluconate is dehydrated and then cleaved into pyruvate and glyceraldehyde-3P.

Pentose phosphate pathway, non-oxidative phase, fructose-6P => ribose-5P (module M00007, complete in this genome)
(1) D-Fructose 6-phosphate + D-Glyceraldehyde 3-phosphate <=> D-Erythrose 4-phosphate + D-Xylulose 5-phosphate (R01067, EC 2.2.1.1). Catalysed by transketolase: tkt (D0S48_04030).
(2) D-Erythrose 4-phosphate + D-Fructose 6-phosphate <=> Sedoheptulose 7-phosphate + D-Glyceraldehyde 3-phosphate. Sedoheptulose 7-phosphate + D-Glyceraldehyde 3-phosphate <=> D-Erythrose 4-phosphate + D-Fructose 6-phosphate (R08575, EC 2.2.1.2). Catalysed by transaldolase: fsa (D0S48_09050).
(3) Sedoheptulose 7-phosphate + D-Glyceraldehyde 3-phosphate <=> D-Ribose 5-phosphate + D-Xylulose 5-phosphate (R01641, EC 2.2.1.1). Catalysed by transketolase: tkt.
(4) D-Xylulose 5-phosphate <=> D-Ribulose 5-phosphate. D-Ribulose 5-phosphate <=> D-Xylulose 5-phosphate (R01529, EC 5.1.3.1). Catalysed by ribulose-phosphate 3-epimerase: D0S48_05695.
(5) D-Ribulose 5-phosphate <=> D-Ribose 5-phosphate. D-Ribose 5-phosphate <=> D-Ribulose 5-phosphate (R01056, EC 5.3.1.6). Catalysed by ribose 5-phosphate isomerase B: rpiB (D0S48_08690).

Pentose phosphate pathway (Pentose phosphate cycle) (module M00004, partly present)
(1) beta-D-Glucose 6-phosphate => D-Glucono-1,5-lactone 6-phosphate. Reaction R02736 or R10907. No gene is listed for this step.
(2) D-Glucono-1,5-lactone 6-phosphate => 6-Phospho-D-gluconate. Reaction R02035. No gene is listed for this step.
(3) 6-Phospho-D-gluconate => D-Ribulose 5-phosphate. Reaction R01528 or R10221. No gene is listed for this step.
(4) D-Ribulose 5-phosphate <=> D-Xylulose 5-phosphate. Reaction R01529 (D0S48_05695), as in step 4 of module M00007.
(5) From the product of step 3: D-Ribulose 5-phosphate <=> D-Ribose 5-phosphate. Reaction R01056 (rpiB), as in step 5 of module M00007.
(6) D-Ribose 5-phosphate + D-Xylulose 5-phosphate <=> Sedoheptulose 7-phosphate + D-Glyceraldehyde 3-phosphate. Reaction R01641 (tkt), as in step 3 of module M00007.
(7) Sedoheptulose 7-phosphate + D-Glyceraldehyde 3-phosphate <=> D-Erythrose 4-phosphate + D-Fructose 6-phosphate. Reaction R08575 (fsa), as in step 2 of module M00007.
(8) D-Erythrose 4-phosphate + D-Xylulose 5-phosphate <=> D-Fructose 6-phosphate + D-Glyceraldehyde 3-phosphate. Reaction R01067 (tkt), as in step 1 of module M00007.
(9) D-Fructose 6-phosphate <=> alpha-D-Glucose 6-phosphate. alpha-D-Glucose 6-phosphate <=> D-Fructose 6-phosphate (R13199, EC 5.3.1.9). Catalysed by glucose-6-phosphate isomerase: D0S48_14110.
(10) alpha-D-Glucose 6-phosphate <=> beta-D-Glucose 6-phosphate (R02739, EC 5.3.1.9). Catalysed by glucose-6-phosphate isomerase: D0S48_14110.

Formaldehyde assimilation, ribulose monophosphate pathway (module M00345, partly present)
(1) D-Ribulose 5-phosphate + Formaldehyde <=> D-arabino-Hex-3-ulose 6-phosphate. Reaction R05338. No gene is listed for this step.
(2) D-arabino-Hex-3-ulose 6-phosphate <=> D-Fructose 6-phosphate. Reaction R05339. No gene is listed for this step.
(3) D-Fructose 6-phosphate => D-Fructose 1,6-bisphosphate. ATP + D-Fructose 6-phosphate <=> ADP + D-Fructose 1,6-bisphosphate (R00756, EC 2.7.1.11). Catalysed by 6-phosphofructokinase 1: pfkA (D0S48_19845).
(4) D-Fructose 1,6-bisphosphate <=> D-Glyceraldehyde 3-phosphate. D-Fructose 1,6-bisphosphate <=> Glycerone phosphate + D-Glyceraldehyde 3-phosphate (R01068, EC 4.1.2.13). Catalysed by fructose-bisphosphate aldolase, class II: D0S48_09055.

Further reactions
* D-Ribose 5-phosphate <=> 5-Phospho-alpha-D-ribose 1-diphosphate. ATP + D-Ribose 5-phosphate <=> AMP + 5-Phospho-alpha-D-ribose 1-diphosphate (R01049, EC 2.7.6.1). Catalysed by ribose-phosphate pyrophosphokinase: D0S48_12025.
* D-Fructose 1,6-bisphosphate => D-Fructose 6-phosphate. D-Fructose 1,6-bisphosphate + H2O <=> D-Fructose 6-phosphate + Orthophosphate (R00762, EC 3.1.3.11). Catalysed by fructose-1,6-bisphosphatase II: glpX (D0S48_09040).
* alpha-D-Glucose 6-phosphate <=> beta-D-Fructose 6-phosphate (R02740, EC 5.3.1.9). Catalysed by glucose-6-phosphate isomerase: D0S48_14110.
* D-Gluconic acid => 2-Keto-D-gluconic acid. D-Gluconic acid + FAD <=> 2-Keto-D-gluconic acid + FADH2 (R01741, EC 1.1.99.3). Catalysed by gluconate 2-dehydrogenase alpha chain: D0S48_14320, D0S48_14455, D0S48_16065, D0S48_17405; gluconate 2-dehydrogenase gamma chain: D0S48_14325, D0S48_14450, D0S48_16070, D0S48_17410.
* D-Ribose <=> D-Ribose 5-phosphate. ATP + D-Ribose <=> ADP + D-Ribose 5-phosphate (R01051, EC 2.7.1.15). Catalysed by ribokinase: rbsK (D0S48_16500).
* alpha-D-Ribose 1-phosphate <=> D-Ribose 5-phosphate (R01057, EC 5.4.2.2, 5.4.2.7). Catalysed by phosphoglucomutase: D0S48_17360; phosphopentomutase: deoB (D0S48_03910).
* 2-Deoxy-D-ribose 1-phosphate <=> 2-Deoxy-D-ribose 5-phosphate (R02749, EC 5.4.2.7). Catalysed by phosphopentomutase: deoB.
* 2-Deoxy-D-ribose 5-phosphate <=> D-Glyceraldehyde 3-phosphate. 2-Deoxy-D-ribose 5-phosphate <=> D-Glyceraldehyde 3-phosphate + Acetaldehyde (R01066, EC 4.1.2.4). Catalysed by deoxyribose-phosphate aldolase: deoC (D0S48_00740).
* Deoxyribose <=> 2-Deoxy-D-ribose 5-phosphate. 2-Deoxy-D-ribose 5-phosphate + ADP <=> Deoxyribose + ATP (R02750, EC 2.7.1.15). Catalysed by ribokinase: rbsK.

Modules complete in this genome
* PRPP biosynthesis, ribose-5P => PRPP (M00005)
* Pentose phosphate pathway, non-oxidative phase, fructose-6P => ribose-5P (M00007)
